Valine, leucine, and isoleucine metabolism in Desulfobacula toluolica Tol2
Subsystem of EMBL GEMs Desulfobacula toluolica Tol2, a genome-scale metabolic model of Desulfobacula toluolica Tol2. It holds 16 reactions and 16 genes.
The model file names no subsystems; reactions are grouped by the subsystem or pathway that their identifiers have in BiGG, VMH, KEGG or MetaCyc, so a group may be only a fragment of its pathway.

1. 3-hydroxyisobutyryl-CoA hydrolase (3HBCOAHL), EC 3.1.2.4
   H2O + (S)-3-Hydroxyisobutyryl-CoA → CoA + H+ + 3-Hydroxy-2-methylpropanoate  (cytosol)

2. 2-aceto-2-hydroxybutanoate synthase (ACHBS), EC 2.2.1.6
   2-Oxobutanoate + H+ + Pyruvate → (S)-2-Aceto-2-hydroxybutanoate + CO2  (cytosol)
   Genes: (WP_014957171.1 and WP_014957172.1) or (WP_014957172.1 and WP_014957341.1)

3. Ketol-acid reductoisomerase (2-Acetolactate) (KARA2), EC 1.1.1.86
   (S)-2-Aceto-2-hydroxybutanoate + H+ + NADPH ⇌ (R)-2,3-Dihydroxy-3-methylpentanoate + NADP+  (cytosol)
   Genes: WP_014955885.1

4. Dihydroxy-acid dehydratase (2,3-dihydroxy-3-methylpentanoate) (DHAD2), EC 4.2.1.9
   (R)-2,3-Dihydroxy-3-methylpentanoate → (S)-3-Methyl-2-oxopentanoate + H2O  (cytosol)
   Genes: WP_014957173.1

5. Isoleucine transaminase (ILETA), EC 2.6.1.42
   2-Oxoglutarate + L-Isoleucine ⇌ (S)-3-Methyl-2-oxopentanoate + L-Glutamate  (cytosol)
   Genes: WP_014956217.1 or WP_014959278.1

6. Leucine transaminase (LEUTA), EC 2.6.1.67
   2-Oxoglutarate + L-Leucine ⇌ 4-Methyl-2-oxopentanoate + L-Glutamate  (cytosol)
   Genes: WP_014956217.1 or WP_014959278.1

7. Valine transaminase (VALTA), EC 2.6.1.6
   2-Oxoglutarate + L-Valine ⇌ 3-Methyl-2-oxobutanoate + L-Glutamate  (cytosol)
   Genes: WP_014956217.1 or WP_014959278.1

8. 2-isopropylmalate synthase (IPPS), EC 2.3.3.13
   3-Methyl-2-oxobutanoate + Acetyl-CoA + H2O → 3-Carboxy-3-hydroxy-4-methylpentanoate + CoA + H+  (cytosol)
   Genes: WP_014956239.1 or WP_014957169.1 or WP_014957170.1

9. 2-isopropylmalate hydratase (IPPMIb), EC 4.2.1.33
   2-Isopropylmaleate + H2O ⇌ 3-Carboxy-3-hydroxy-4-methylpentanoate  (cytosol)
   Genes: (WP_014958566.1 and WP_014958567.1) or (WP_014959223.1 and WP_014959224.1)

10. Acetolactate synthase (ACLS), EC 2.2.1.6
   H+ + 2 Pyruvate → (S)-2-Acetolactate + CO2  (cytosol)
   Genes: (WP_014957171.1 and WP_014957172.1) or (WP_014957172.1 and WP_014957341.1)

11. Ketol-acid reductoisomerase (2,3-dihydroxy-3-methylbutanoate) (KARA1), EC 1.1.1.86
   (R)-2,3-Dihydroxy-3-methylbutanoate + NADP+ ⇌ (S)-2-Acetolactate + H+ + NADPH  (cytosol)
   Genes: WP_014955885.1

12. Acyl CoA dehydrogenase  isobutyryl CoA (ACOADH2), EC 1.3.99.2
   O2 + 2 Isobutyryl-CoA → 2 H2O + 2 2-Methylprop-2-enoyl-CoA  (cytosol)
   Genes: WP_014956194.1

13. Dihydroxy-acid dehydratase (2,3-dihydroxy-3-methylbutanoate) (DHAD1), EC 4.2.1.9
   (R)-2,3-Dihydroxy-3-methylbutanoate → 3-Methyl-2-oxobutanoate + H2O  (cytosol)
   Genes: WP_014957173.1

14. 3-isopropylmalate dehydrogenase (IPMD), EC 1.1.1.85
   3-Carboxy-2-hydroxy-4-methylpentanoate + NAD+ → 3-Carboxy-4-methyl-2-oxopentanoate + H+ + NADH  (cytosol)
   Genes: WP_014955967.1

15. 2-Oxo-4-methyl-3-carboxypentanoate decarboxylation (OMCDC), EC 1.1.1.85
   3-Carboxy-4-methyl-2-oxopentanoate + H+ → 4-Methyl-2-oxopentanoate + CO2  (cytosol)
   Genes: WP_014955967.1 (can also be spontaneous)

16. 3-isopropylmalate dehydratase (IPPMIa), EC 4.2.1.33
   3-Carboxy-2-hydroxy-4-methylpentanoate ⇌ 2-Isopropylmaleate + H2O  (cytosol)
   Genes: (WP_014958566.1 and WP_014958567.1) or (WP_014959223.1 and WP_014959224.1)